Xylan degradation in Trichoderma atroviride IMI 206040

Class: Glycan degradation. Proteins placed by automatic annotation (unreviewed entries).

Other members. Genes: TRIATDRAFT_54856 (G9NE77), TRIATDRAFT_46014 (G9NQ12), TRIATDRAFT_161158 (G9NRV4), TRIATDRAFT_90109 (G9NRZ0), TRIATDRAFT_161159 (G9P179), TRIATDRAFT_82355 (G9PC46)
